Organism: Solanum tuberosum
Source: MapMan bin assignment (Mercator4 v7, UniTato)

Genes assigned to this bin (4):
Soltu.DM.11G007430, Soltu.DM.01G042790, Soltu.DM.10G011180, Soltu.DM.11G012470

MapMan bin: RNA biosynthesis > DNA-binding transcriptional regulation > basic DNA-binding domain > basic leucine zipper (bZIP) domain > bZIP class-L transcription factor
Identifier: 14.5.1.1.12
Parent bin: RNA biosynthesis > DNA-binding transcriptional regulation > basic DNA-binding domain > basic leucine zipper (bZIP) domain
